Nucleotide metabolism > pyrimidines
Chenopodium quinoa, MapMan bin assignment (MapMan store resource 546)

Identifier: 6.2
Parent bin: Nucleotide metabolism
Child terms with annotated genes: Nucleotide metabolism > pyrimidines > de novo biosynthesis (20); Nucleotide metabolism > pyrimidines > salvage pathway (5); Nucleotide metabolism > pyrimidines > phosphotransfers (9); Nucleotide metabolism > pyrimidines > catabolism (18)

Nucleotide metabolism > pyrimidines > de novo biosynthesis (20):
- aur62001997-ra
- aur62002708-ra
- aur62003806-ra
- aur62004284-ra
- aur62010627-ra
- aur62011723-ra
- aur62011776-ra
- aur62011840-ra
- aur62012902-ra
- aur62015837-ra
- aur62017270-ra
- aur62020382-ra
- aur62024621-ra
- aur62024683-ra
- aur62026849-ra
- aur62028617-ra
- aur62030167-ra
- aur62032341-ra
- aur62033373-ra
- aur62037200-ra

Nucleotide metabolism > pyrimidines > salvage pathway (5):
aur62004273-ra, aur62017160-ra, aur62018230-ra, aur62033384-ra, aur62037771-ra

Nucleotide metabolism > pyrimidines > phosphotransfers (9):
aur62009364-ra, aur62019173-ra, aur62022382-ra, aur62023045-ra, aur62004725-ra, aur62034314-ra, aur62035098-ra, aur62016179-ra, aur62023645-ra

Nucleotide metabolism > pyrimidines > catabolism (18):
aur62000172-ra, aur62000207-ra, aur62006331-ra, aur62006553-ra, aur62011353-ra, aur62012883-ra, aur62014278-ra, aur62016709-ra, aur62026369-ra, aur62027107-ra, aur62027484-ra, aur62030712-ra, aur62033993-ra, aur62034160-ra, aur62036004-ra, aur62036359-ra, aur62039839-ra, aur62041617-ra
